L-lysine degradation via saccharopine pathway in Maudiozyma barnettii

Class: Amino-acid degradation. Proteins placed by automatic annotation (unreviewed entries).

Other members. Genes: KABA2_07S02046 (A0A8H2VHK1)
